Ectoine biosynthesis in Nocardia bhagyanarayanae

Class: Amine and polyamine biosynthesis. Proteins placed by automatic annotation (unreviewed entries).

Sub-pathway: L-ectoine from L-aspartate 4-semialdehyde
Step 1 of 3: diaminobutyrate--2-oxoglutarate transaminase (EC 2.6.1.76). Genes: FB390_5658 (A0A543EVA6), FB390_4728 (A0A543FGP5)
  L-2,4-diaminobutanoate + 2-oxoglutarate = L-aspartate 4-semialdehyde + L-glutamate [RHEA:11160]
Step 2 of 3: diaminobutyrate acetyltransferase (EC 2.3.1.178). Genes: ectA (FB390_4729, A0A543FGX0)
  L-2,4-diaminobutanoate + acetyl-CoA = (2S)-4-acetamido-2-aminobutanoate + CoA + H(+) [RHEA:16901]
Step 3 of 3: ectoine synthase (EC 4.2.1.108). Genes: ectC (FB390_4727, A0A543FGZ0)
  (2S)-4-acetamido-2-aminobutanoate = L-ectoine + H2O [RHEA:17281]
